N(7)-methylguanine-tRNA biosynthesis in Bowdeniella nasicola

Class: tRNA modification. Proteins placed by automatic annotation (unreviewed entries).

Member: tRNA (guanine(46)-N(7))-methyltransferase (EC 2.1.1.33). Genes: trmB (SAMN02910418_00265, A0A1H3W328), trmB (BSZ39_02750, A0A1Q5Q4K6)
  guanosine(46) in tRNA + S-adenosyl-L-methionine = N(7)-methylguanosine(46) in tRNA + S-adenosyl-L-homocysteine [RHEA:42708]
